Organism: Oryza sativa Kitaake
Source: MapMan bin assignment (PLAZA 5.0)

Genes assigned to this bin (1):
- OsKitaake07g261900

MapMan bin: Carbohydrate metabolism > starch metabolism > degradation > maltose metabolism > cytosolic glucanotransferase (DPE2)
Identifier: 3.2.3.5.1
Parent bin: Carbohydrate metabolism > starch metabolism > degradation > maltose metabolism
